L-proline biosynthesis in Mobiluncus porci

Class: Amino-acid biosynthesis. Proteins placed by automatic annotation (unreviewed entries).

Sub-pathway: L-glutamate 5-semialdehyde from L-glutamate
Step 1 of 2: glutamate 5-kinase (EC 2.7.2.11). Genes: proB (FYJ63_04290, A0A7K0K214)
  L-glutamate + ATP = L-glutamyl 5-phosphate + ADP [RHEA:14877]
Step 2 of 2: glutamate-5-semialdehyde dehydrogenase (EC 1.2.1.41). Genes: proA (FYJ63_04295, A0A7K0K331)
  L-glutamate 5-semialdehyde + phosphate + NADP(+) = L-glutamyl 5-phosphate + NADPH + H(+) [RHEA:19541]

Sub-pathway: L-proline from L-glutamate 5-semialdehyde
Step 1 of 1: pyrroline-5-carboxylate reductase (EC 1.5.1.2). Genes: proC (FYJ63_07895, A0A7K0K3V0)
  L-proline + NADP(+) = (S)-1-pyrroline-5-carboxylate + NADPH + 2 H(+) [RHEA:14109]
  L-proline + NAD(+) = (S)-1-pyrroline-5-carboxylate + NADH + 2 H(+) [RHEA:14105]
